seleno-amino acid biosynthesis (plants)

Organism: Spirodela polyrhiza
Source: SpirodelaCyc enzyme list, placed on PMN pathways by enzyme name (computationally predicted pathway/genome database)

Reaction steps:
1. L-serine + acetyl-CoA => O-acetyl-L-serine + coenzyme A (EC 2.3.1.30; SERINE-O-ACETTRAN-RXN)
   enzyme: serine acetyltransferase, encoded by SPIPO2G0078300, SPIPO21G0030600, SPIPO8G0038500
2. O-acetyl-L-serine + hydrogen selenide => L-selenocysteine + acetate + H+ (EC 2.5.1.47; RXN-12726)
   no enzyme is linked to this step in the database
3. L-selenocysteine + O-phospho-L-homoserine => phosphate + L-selenocystathionine (EC 2.5.1; RXN-12728)
   no enzyme is linked to this step in the database
4. L-selenocystathionine + H2O => seleno-L-homocysteine + pyruvate + ammonium (EC 4.4.1.13; RXN-12729)
   no enzyme is linked to this step in the database
5. seleno-L-homocysteine + 5-methyltetrahydropteroyl tri-L-glutamate => L-selenomethionine + tetrahydropteroyl tri-L-glutamate (EC 2.1.1.14; RXN-12730)
   no enzyme is linked to this step in the database

Genes (3): SPIPO2G0078300, SPIPO21G0030600, SPIPO8G0038500

Identifier: PWY-6936
Synonyms: Se-amino acid biosynthesis; L-selenocysteine and L-selenomethionine biosynthesis
Pathway class: Other Amino Acid Biosynthesis
Evidence in the reference record: computational

Summary (from the reference record of this pathway):
General Background Selenium is an essential micronutrient for animals and humans but has not yet been proven to be an essential micronutrient for land plants [PMID 11683552, 16307305]. There is evidence, however, of Chlamydomonas proteins that contains a selenocysteine residue suggesting that algal species might also require Se0 [PMID 17105189, 12110581]. The health requirement of Se0 for humans and animals can be met by crops and forage plants that contain selenocompounds. Helianthus annuus among the oilseed crops was shown to be a good source for this micronutrient [PMID 15012198]. In addition, there is evidence that certain seleno-compounds, including selenomethionine, have anti-carcinogenic properties [PMID 14748935]. Despite its importance as a micronutrient, higher concentrations of Se0 are toxic to humans, other animals, and plants largely because transporters and enzymes involved in sulfur and sulfo-compound metabolism can often erroneously substitute Se0 for sulfur and can misincorporate seleno-amino acids into proteins [PMID 21913064, 12753978, 16661781]. In general, plants take up both selenate and selenite from soil. A series of reduction steps converts selenate to selenide / hydrogen selenide and this is assimilated into the seleno-amino acids selenocysteine and selenomethionine [PMID 19309459]. In Se accumulator plants, these seleno-amino acids may be modified to create organic seleno-compounds for storage. Seasonal weeds like Silene gallica and Avena sterilis ludoviciana along with perennial weeds like Cirsium arvense employ this strategy and accumulate high amounts of Se0 [PMID 19800657]. Se accumulation can help to protect plants against attacks by prairie dogs, insects, and fungi (see refs in [PMID 21628258]). Other plants, like Arabidopsis thaliana col generate seleno-compounds as well, but rather than storing them, they transform them into less toxic volatile compounds such as dimethyl selenide (DMSe) that can then be released from the plants [PMID 10759525]. This process is also called phytovolatilization [PMID 19656903]. While these strategies directly benefit the plants that employ them, they can also be put to use for the phytoremediation of seleniferous soils that contain dangerously high amounts of Se0. Numerous insights into endogenous seleno-compound metabolism in plants have been gained through efforts to engineer plants that show improved selenium phytoremediation abilities [PMID 15005814, 19800657, 19893365, 17445958, 10759525]. About this pathway Selenocysteine formation likely parallels the cysteine biosynthetic pathway in plants, and may use many of the same enzymes.The first step in cysteine biosynthesis involes a serine acetyltransferase (SAT). While there is definite evidence of enzymes capable of producing O-acetyl-L-serine in Arabidopsis and many other plant species, these enzymes have not yet been explicitly linked to selenium metabolism in planta. In fact, when SAT activity is compared across different Astragalus species that accumulate vastly different levels of selenium, no correlation is detected [PMID 15941393]. Selenocysteine formation is likely to be catalyzed by O-acetyl-L-serine (thiol) lyase (OAS-TL) enzymes and selenocysteine production in the presence of O-acteyl-serine has been measured in a number of plants including including Pisum sativum (pea), clover, and several Astralagus species. This activity could be competitively inhibited by sulfur, and conversely, cysteine biosynthesis could be competetively inhibited by selenium, arguing that these reactions are catalyzed by the same enzymes. Direct evidence for OAS-TL-based production of selenocysteine has only been demonstrated in the bacteria Paracoccus denitrificans to date [PMID 14692], but it is likely that plant OAS-TLs catalyze this reaction, too. L-selenocystathionine production probably depends on the activity of the cystathionine synthase enzymes that play a comparable role in sulfate metabolism. Over-expression of an Arabidopsis CGS1 enzyme in Brassica juncea appears to increase flux through this pathway and leads to higher levels of volatile selenium compound production [PMID 14618405]. Evidence for activity of the next enzyme in the pathway, β-(seleno)cystathionine lyase can be detected in plant extracts from several species including selenium non-accumulators, such as spinach (see L-cystathione β-lyase / β L-selenocystathionase ), pea and Se accumulators, such as Astragalus bisulcatus. As seen for many other enzymes in this pathway, it is active with both the sulfur and selenium analogs. The final step toward selenomethionine biosynthesis could be catalyzed by at least three different types of enzymes if the proteins involved in methionine biosynthesis II also participate in selenomethionine (Se-Met) metabolism. For instance, E.coli has both cobalamin-dependent (2.1.1.13) and cobalamin-independent enzymes (2.1.1.14) that can catalyze the formation of Se-Met [PMID 11078203]. No cobalamin-independent candidates have been found in Arabidopsis. On the other hand, it does have three cobalamin-independent methionine synthases (see 2.1.14) which could also potentially accept selenohomocysteine, but their role in seleno-amino acid biosynthesis has not yet been tested [PMID 15024005]. These seleno-amino acids can be misincorporated during protein synthesis. To prevent this, selenium accumulating or hyperaccumulating plants typically transform them into non-coding seleno-amino acids, such as Se-methylselenocysteine or other related compounds. Non-accumulating plants employ a different strategy and further metabolize these seleno-amino acids into the production of volatile compounds that can be released into the atmosphere [PMID 16307305].
